Lelliottia_amnigena_S43_bc43__testmultiplegenomes_RAST_fbamodel_SEED_model (TheMEMOLab/SalmonMicrobialGenomeAtlas_SMGA): biotin biosynthesis I
Organism: Lelliottia amnigena
7 reactions and 10 genes.
The model file names no subsystems; reactions are grouped by the subsystem or pathway that their identifiers have in BiGG, VMH, KEGG or MetaCyc, so a group may be only a fragment of its pathway.

reaction | equation | compartment | EC | gene rule | PMID
rxn47768_c0: 3 oxo glutaryl acp methyl ester synthase | Malonyl-acyl-carrierprotein- + Malonyl-acp-methyl-ester ⇌ CO2 + ACP + 3-Ketoglutaryl-ACP-methyl-ester | cytosol_0 | - | Lelliottia_amnigena_S43_bc43__testmultiplegenomes.RAST.CDS.7307 | -
rxn21857_c0: 3-oxo-glutaryl-[acp] methyl ester reductase | NADPH + H+ + 3-Ketoglutaryl-ACP-methyl-ester ⇌ NADP + 3-Hydroxyglutaryl-ACP-methyl-ester | cytosol_0 | 1.1.1.100 | Lelliottia_amnigena_S43_bc43__testmultiplegenomes.RAST.CDS.7305 | -
rxn21858_c0: RXN-11477 | 3-Hydroxyglutaryl-ACP-methyl-ester → H2O + Enoylglutaryl-ACP-methyl-esters | cytosol_0 | 4.2.1.59 | Lelliottia_amnigena_S43_bc43__testmultiplegenomes.RAST.CDS.5877 | -
rxn21859_c0: RXN-11478 | NADPH + H+ + Enoylglutaryl-ACP-methyl-esters ⇌ NADP + Glutaryl-ACP-methyl-esters | cytosol_0 | 1.3.1.10 | Lelliottia_amnigena_S43_bc43__testmultiplegenomes.RAST.CDS.2044 or Lelliottia_amnigena_S43_bc43__testmultiplegenomes.RAST.CDS.2043 or Lelliottia_amnigena_S43_bc43__testmultiplegenomes.RAST.CDS.2042 | -
rxn21861_c0: 3-oxo-pimeloyl-[acp] methyl ester reductase | NADPH + H+ + 3-Ketopimeloyl-ACP-methyl-esters ⇌ NADP + 3-hydroxypimeloyl-ACP-methyl-esters | cytosol_0 | 1.1.1.100 | Lelliottia_amnigena_S43_bc43__testmultiplegenomes.RAST.CDS.1727 or Lelliottia_amnigena_S43_bc43__testmultiplegenomes.RAST.CDS.7305 | -
rxn21862_c0: RXN-11481 | 3-hydroxypimeloyl-ACP-methyl-esters → H2O + Enoylpimeloyl-ACP-methyl-esters | cytosol_0 | 4.2.1.59 | Lelliottia_amnigena_S43_bc43__testmultiplegenomes.RAST.CDS.5877 | -
rxn17731_c0: biotin synthase | 2 S-Adenosyl-L-methionine + L-Cysteine + Dethiobiotin → L-Alanine + 2 L-Methionine + BIOT + 2 5'-Deoxyadenosine | cytosol_0 | 2.8.1.6 | Lelliottia_amnigena_S43_bc43__testmultiplegenomes.RAST.CDS.6705 or Lelliottia_amnigena_S43_bc43__testmultiplegenomes.RAST.CDS.6704 or Lelliottia_amnigena_S43_bc43__testmultiplegenomes.RAST.CDS.6706 | -

Genes: Lelliottia_amnigena_S43_bc43__testmultiplegenomes.RAST.CDS.7305, Lelliottia_amnigena_S43_bc43__testmultiplegenomes.RAST.CDS.5877, Lelliottia_amnigena_S43_bc43__testmultiplegenomes.RAST.CDS.2044, Lelliottia_amnigena_S43_bc43__testmultiplegenomes.RAST.CDS.2043, Lelliottia_amnigena_S43_bc43__testmultiplegenomes.RAST.CDS.2042, Lelliottia_amnigena_S43_bc43__testmultiplegenomes.RAST.CDS.7307, Lelliottia_amnigena_S43_bc43__testmultiplegenomes.RAST.CDS.1727, Lelliottia_amnigena_S43_bc43__testmultiplegenomes.RAST.CDS.6705, Lelliottia_amnigena_S43_bc43__testmultiplegenomes.RAST.CDS.6704, Lelliottia_amnigena_S43_bc43__testmultiplegenomes.RAST.CDS.6706